# Pantothenate and CoA biosynthesis - Thiomicrorhabdus immobilis
KEGG pathway tib00770
Organism: Thiomicrorhabdus immobilis (Prokaryotes > Bacteria > other Gammaproteobacteria > Thiomicrorhabdus)
Genes are placed on KEGG's reference pathway by orthology. The organism may not use every step.
Class: Metabolism > Metabolism of cofactors and vitamins

## Pantothenate biosynthesis, valine/L-aspartate => pantothenate (module M00119, partly present)
Step 1: L-Valine <=> 3-Methyl-2-oxobutanoic acid. L-Valine + 2-Oxoglutarate <=> 3-Methyl-2-oxobutanoic acid + L-Glutamate (R01214, EC 2.6.1.42). Catalysed by branched-chain amino acid aminotransferase: ilvE (THMIRHAM_17420).
Step 2: 3-Methyl-2-oxobutanoic acid => 2-Dehydropantoate. 5,10-Methylenetetrahydrofolate + 3-Methyl-2-oxobutanoic acid + H2O <=> Tetrahydrofolate + 2-Dehydropantoate (R01226, EC 2.1.2.11). Catalysed by 3-methyl-2-oxobutanoate hydroxymethyltransferase: panB (THMIRHAM_07190).
Step 3: 2-Dehydropantoate <=> (R)-Pantoate. Reaction R02472. No gene is listed for this step.
Step 4: New starting compound: L-Aspartate => beta-Alanine. L-Aspartate <=> beta-Alanine + CO2 (R00489, EC 4.1.1.11). Catalysed by aspartate 1-decarboxylase: panD (THMIRHAM_07230).
Step 5: (R)-Pantoate + beta-Alanine => Pantothenate. ATP + (R)-Pantoate + beta-Alanine <=> AMP + Diphosphate + Pantothenate (R02473, EC 6.3.2.1). Catalysed by pantoate--beta-alanine ligase: panC (THMIRHAM_07200).

## Further reactions
* D-4'-Phosphopantothenate => (R)-4'-Phosphopantothenoyl-L-cysteine. CTP + D-4'-Phosphopantothenate + L-Cysteine <=> CMP + Diphosphate + (R)-4'-Phosphopantothenoyl-L-cysteine (R04231, EC 6.3.2.5). Catalysed by phosphopantothenoylcysteine decarboxylase / phosphopantothenate---cysteine ligase: coaBC (THMIRHAM_19700).
* (R)-4'-Phosphopantothenoyl-L-cysteine => Pantetheine 4'-phosphate. (R)-4'-Phosphopantothenoyl-L-cysteine <=> Pantetheine 4'-phosphate + CO2 (R03269, EC 4.1.1.36). Catalysed by phosphopantothenoylcysteine decarboxylase / phosphopantothenate---cysteine ligase: coaBC.
* Pantetheine 4'-phosphate <=> Dephospho-CoA. ATP + Pantetheine 4'-phosphate <=> Diphosphate + Dephospho-CoA (R03035, EC 2.7.7.3). Catalysed by pantetheine-phosphate adenylyltransferase: coaD (THMIRHAM_19940).
* Dephospho-CoA => CoA. ATP + Dephospho-CoA <=> ADP + CoA (R00130, EC 2.7.1.24). Catalysed by dephospho-CoA kinase: coaE (THMIRHAM_16260).
* CoA + Apo-[acyl-carrier protein] => Acyl-carrier protein + Adenosine 3',5'-bisphosphate. CoA + Apo-[acyl-carrier protein] <=> Adenosine 3',5'-bisphosphate + Acyl-carrier protein (R01625, EC 2.7.8.7). Catalysed by holo-[acyl-carrier protein] synthase: acpS (THMIRHAM_09460).
* Pyruvate => (S)-2-Acetolactate. (S)-2-Acetolactate + CO2 <=> 2 Pyruvate (R00226, EC 2.2.1.6). Catalysed by acetolactate synthase I/II/III large subunit: ilvB_1 (THMIRHAM_00270), THMIRHAM_15850, ilvB_2 (THMIRHAM_17970); acetolactate synthase I/III small subunit: ilvH (THMIRHAM_15840).
* (S)-2-Acetolactate => (R)-2,3-Dihydroxy-3-methylbutanoate. (R)-2,3-Dihydroxy-3-methylbutanoate + NADP+ <=> (S)-2-Acetolactate + NADPH + H+ (R04439, EC 1.1.1.86). Catalysed by ketol-acid reductoisomerase: ilvC (THMIRHAM_15830).
* (R)-2,3-Dihydroxy-3-methylbutanoate => 3-Methyl-2-oxobutanoic acid. (R)-2,3-Dihydroxy-3-methylbutanoate <=> 3-Methyl-2-oxobutanoic acid + H2O (R04441, EC 4.2.1.9). Catalysed by dihydroxy-acid dehydratase: ilvD (THMIRHAM_16190).

## Modules complete in this genome
* Valine/isoleucine biosynthesis, pyruvate => valine / 2-oxobutanoate => isoleucine (M00019)
